Histidine metabolism in Micrococcus luteus NDB3Y10
Subsystem of AGORA2 Micrococcus luteus NDB3Y10, a genome-scale metabolic model of Micrococcus luteus NDB3Y10, version 2.01. It holds 15 reactions and 17 genes.
Reactions are grouped by the subsystem they have in other AGORA2 strains.

- ATP + 5-Phospho-alpha-D-ribose 1-diphosphate -> Diphosphate + 1-(5-Phosphoribosyl)-ATP in the cytoplasm. ATP phosphoribosyltransferase (EC 2.4.2.17), encoded by Micrococcus_luteus_NDB3Y10__.RAST.CDS.844.
- H2O + 1-(5-Phosphoribosyl)-ATP -> H+ + Diphosphate + 1-(5-Phosphoribosyl)-AMP in the cytoplasm. phosphoribosyl-ATP pyrophosphatase (EC 3.6.1.31), encoded by Micrococcus_luteus_NDB3Y10__.RAST.CDS.846 and Micrococcus_luteus_NDB3Y10__.RAST.CDS.843.
- H2O + 1-(5-Phosphoribosyl)-AMP -> 1-(5-Phosphoribosyl)-5-[(5-phosphoribosylamino)methylideneamino]imidazole-4-carboxamide in the cytoplasm. phosphoribosyl-AMP cyclohydrolase (EC 3.5.4.19), encoded by Micrococcus_luteus_NDB3Y10__.RAST.CDS.843 and Micrococcus_luteus_NDB3Y10__.RAST.CDS.846.
- 1-(5-Phosphoribosyl)-5-[(5-phosphoribosylamino)methylideneamino]imidazole-4-carboxamide <-> 5-[(5-phospho-1-deoxyribulos-1-ylamino)methylideneamino]-1-(5-phosphoribosyl)imidazole-4-carboxamide in the cytoplasm. 1-(5-phosphoribosyl)-5-[(5-phosphoribosylamino)methylideneamino)imidazole-4-carboxamide isomerase (EC 5.3.1.16), encoded by Micrococcus_luteus_NDB3Y10__.RAST.CDS.343.
- L-glutamine + 5-[(5-phospho-1-deoxyribulos-1-ylamino)methylideneamino]-1-(5-phosphoribosyl)imidazole-4-carboxamide -> 5-Amino-1-(5-Phospho-D-ribosyl)imidazole-4-carboxamide + D-erythro-1-(Imidazol-4-yl)glycerol 3-phosphate + L-glutamate + H+ in the cytoplasm. Imidazole-glycerol-3-phosphate synthase (EC 2.4.2.-), encoded by Micrococcus_luteus_NDB3Y10__.RAST.CDS.341 and Micrococcus_luteus_NDB3Y10__.RAST.CDS.845.
- D-erythro-1-(Imidazol-4-yl)glycerol 3-phosphate -> H2O + 3-(Imidazol-4-yl)-2-oxopropyl phosphate in the cytoplasm. imidazoleglycerol-phosphate dehydratase (EC 4.2.1.19), encoded by Micrococcus_luteus_NDB3Y10__.RAST.CDS.340.
- 2-Oxoglutarate + L-Histidinol phosphate <-> L-glutamate + 3-(Imidazol-4-yl)-2-oxopropyl phosphate in the cytoplasm. Histidinol-phosphate aminotransferase (EC 2.6.1.9), encoded by Micrococcus_luteus_NDB3Y10__.RAST.CDS.1755 and Micrococcus_luteus_NDB3Y10__.RAST.CDS.339.
- H2O + L-Histidinol phosphate -> L-Histidinol + phosphate in the cytoplasm. histidinol-phosphatase (EC 3.1.3.15), encoded by Micrococcus_luteus_NDB3Y10__.RAST.CDS.369.
- L-Histidinol + NAD+ <-> H+ + L-Histidinal + NADH in the cytoplasm. L-histidinol:NAD+ oxidoreductase, encoded by Micrococcus_luteus_NDB3Y10__.RAST.CDS.730.
- H2O + L-Histidinal + NAD+ -> 2 H+ + L-histidine + NADH in the cytoplasm. L-histidinal:NAD+ oxidoreductase, encoded by Micrococcus_luteus_NDB3Y10__.RAST.CDS.730.
- L-histidine -> Ammonium + Urocanate in the cytoplasm. Histidase (EC 4.3.1.3), encoded by Micrococcus_luteus_NDB3Y10__.RAST.CDS.2287.
- H2O + Urocanate -> 4-Imidazolone-5-propanoate in the cytoplasm. Urocanase (EC 4.2.1.49), encoded by Micrococcus_luteus_NDB3Y10__.RAST.CDS.2290.
- 4-Imidazolone-5-propanoate + H2O -> N-Formimidoyl-L-glutamate + H+ in the cytoplasm. Imidazolonepropionase (EC 3.5.2.7), encoded by Micrococcus_luteus_NDB3Y10__.RAST.CDS.2288.
- N-Formimidoyl-L-glutamate + H2O + H+ -> Formamide + L-glutamate in the cytoplasm. formimidoylglutamase (EC 3.5.3.8), encoded by Micrococcus_luteus_NDB3Y10__.RAST.CDS.2283.
- H2O + imidazole-4-acetaldehyde + NAD+ -> 2 H+ + imidazol-4-ylacetate + NADH in the cytoplasm. Imidazole Acetaldeyde Dehydrogenase (EC 1.2.1.3), encoded by Micrococcus_luteus_NDB3Y10__.RAST.CDS.1279 or Micrococcus_luteus_NDB3Y10__.RAST.CDS.158.